A KEGG organism pathway
Organism: Tepidibacter hydrothermalis (Prokaryotes > Bacteria > Clostridia > Tepidibacter)
Genes are placed on KEGG's reference pathway by orthology. The organism may not use every step.

## Reaction sequence 1
Step 1: 5-(2-Hydroxyethyl)-4-methylthiazole => 4-Methyl-5-(2-phosphooxyethyl)thiazole. ATP + 5-(2-Hydroxyethyl)-4-methylthiazole <=> ADP + 4-Methyl-5-(2-phosphooxyethyl)thiazole (R04448, EC 2.7.1.50). Catalysed by hydroxyethylthiazole kinase: thiM (P4S50_07065), thiM (P4S50_14520).
Step 2: New starting compound: 4-Amino-5-hydroxymethyl-2-methylpyrimidine => 4-Amino-2-methyl-5-(phosphooxymethyl)pyrimidine. ATP + 4-Amino-5-hydroxymethyl-2-methylpyrimidine <=> ADP + 4-Amino-2-methyl-5-(phosphooxymethyl)pyrimidine (R03471, EC 2.7.1.49). Catalysed by hydroxymethylpyrimidine/phosphomethylpyrimidine kinase: thiD (P4S50_14525).
Step 3: 4-Amino-2-methyl-5-(phosphooxymethyl)pyrimidine => 4-Amino-5-hydroxymethyl-2-methylpyrimidine diphosphate. ATP + 4-Amino-2-methyl-5-(phosphooxymethyl)pyrimidine <=> ADP + 4-Amino-5-hydroxymethyl-2-methylpyrimidine diphosphate (R04509, EC 2.7.4.7). Catalysed by hydroxymethylpyrimidine/phosphomethylpyrimidine kinase: thiD.
Step 4: 4-Amino-5-hydroxymethyl-2-methylpyrimidine diphosphate + 4-Methyl-5-(2-phosphooxyethyl)thiazole => Thiamin monophosphate. 4-Amino-5-hydroxymethyl-2-methylpyrimidine diphosphate + 4-Methyl-5-(2-phosphooxyethyl)thiazole <=> Diphosphate + Thiamin monophosphate (R03223, EC 2.5.1.3). Catalysed by thiamine-phosphate pyrophosphorylase: P4S50_14170, thiE (P4S50_14505).

## Reaction sequence 2 (genes listed for only part of it)
Step 1: Sulfur-carrier protein => Adenylyl-[sulfur-carrier protein]. Sulfur-carrier protein + ATP <=> Adenylyl-[sulfur-carrier protein] + Diphosphate (R07459, EC 2.7.7.73). Catalysed by sulfur carrier protein ThiS adenylyltransferase: thiF (P4S50_14150).
Step 2: Adenylyl-[sulfur-carrier protein] => Thiocarboxy-[sulfur-carrier protein]. [Enzyme]-S-sulfanylcysteine + Adenylyl-[sulfur-carrier protein] + Reduced acceptor <=> AMP + Thiocarboxy-[sulfur-carrier protein] + [Enzyme]-cysteine + Acceptor (R07461, EC 2.8.1.4). Catalysed by tRNA uracil 4-sulfurtransferase: thiI (P4S50_13780).
Step 3: New starting compound: L-Tyrosine => Iminoglycine. L-Tyrosine + S-Adenosyl-L-methionine + Reduced acceptor <=> Iminoglycine + 4-Cresol + 5'-Deoxyadenosine + L-Methionine + Acceptor (R10246, EC 4.1.99.19). Catalysed by 2-iminoacetate synthase: hydG (P4S50_01035), thiH (P4S50_07440), thiH (P4S50_14160).
Step 4: 1-Deoxy-D-xylulose 5-phosphate + Iminoglycine + Thiocarboxy-[sulfur-carrier protein] => 2-[(2R,5Z)-2-Carboxy-4-methylthiazol-5(2H)-ylidene]ethyl phosphate. 1-Deoxy-D-xylulose 5-phosphate + Iminoglycine + Thiocarboxy-[sulfur-carrier protein] <=> 2-[(2R,5Z)-2-Carboxy-4-methylthiazol-5(2H)-ylidene]ethyl phosphate + Sulfur-carrier protein + 2 H2O (R10247, EC 2.8.1.10). Catalysed by thiazole synthase: P4S50_07435, P4S50_14155.
Step 5: 2-[(2R,5Z)-2-Carboxy-4-methylthiazol-5(2H)-ylidene]ethyl phosphate => 2-(2-Carboxy-4-methylthiazol-5-yl)ethyl phosphate. Reaction R09977. No gene is listed for this step.
Step 6: New starting compound: Aminoimidazole ribotide => 4-Amino-2-methyl-5-(phosphooxymethyl)pyrimidine. Aminoimidazole ribotide + S-Adenosyl-L-methionine <=> 4-Amino-2-methyl-5-(phosphooxymethyl)pyrimidine + 5'-Deoxyadenosine + L-Methionine + Formate + CO (R03472, EC 4.1.99.17). Catalysed by phosphomethylpyrimidine synthase: thiC (P4S50_14165).
Step 7: 4-Amino-2-methyl-5-(phosphooxymethyl)pyrimidine => 4-Amino-5-hydroxymethyl-2-methylpyrimidine diphosphate. Reaction R04509 (thiD), as in step 3 of reaction sequence 1.
Step 8: 4-Amino-5-hydroxymethyl-2-methylpyrimidine diphosphate + 2-(2-Carboxy-4-methylthiazol-5-yl)ethyl phosphate => Thiamin monophosphate. 4-Amino-5-hydroxymethyl-2-methylpyrimidine diphosphate + 2-(2-Carboxy-4-methylthiazol-5-yl)ethyl phosphate <=> Thiamin monophosphate + Diphosphate + CO2 (R10712, EC 2.5.1.3). Catalysed by thiamine-phosphate pyrophosphorylase: P4S50_14170, thiE.
Step 9: Thiamin monophosphate => Thiamin diphosphate. Reaction R00617. No gene is listed for this step.

## Further reactions
- Thiamin monophosphate => Thiamine. Thiamin monophosphate + H2O <=> Thiamine + Orthophosphate (R02135, EC 3.1.3.100). Catalysed by ribosome biogenesis GTPase / thiamine phosphate phosphatase: rsgA (P4S50_11935).
- Thiamine => Thiamin diphosphate. ATP + Thiamine <=> AMP + Thiamin diphosphate (R00619, EC 2.7.6.2). Catalysed by thiamine pyrophosphokinase: P4S50_11925.
- Thiamin diphosphate => Thiamin monophosphate. Thiamin diphosphate + H2O <=> Thiamin monophosphate + Orthophosphate (R00615, EC 3.6.1.15, 3.6.1.-). Catalysed by nucleoside-triphosphatase: P4S50_15150; ribosome biogenesis GTPase / thiamine phosphate phosphatase: rsgA.
- Thiamin diphosphate => Thiamin triphosphate. Thiamin diphosphate + ADP <=> Thiamin triphosphate + AMP (R11319, EC 2.7.4.3). Catalysed by adenylate kinase: P4S50_19285.
- Thiamine => 4-Amino-5-hydroxymethyl-2-methylpyrimidine + 5-(2-Hydroxyethyl)-4-methylthiazole. Thiamine + H2O <=> 4-Amino-5-hydroxymethyl-2-methylpyrimidine + 5-(2-Hydroxyethyl)-4-methylthiazole + H+ (R02133, EC 3.5.99.2). Catalysed by thiaminase (transcriptional activator TenA): tenA (P4S50_14515).
- 4-Amino-5-aminomethyl-2-methylpyrimidine => 4-Amino-5-hydroxymethyl-2-methylpyrimidine. 4-Amino-5-aminomethyl-2-methylpyrimidine + H2O <=> 4-Amino-5-hydroxymethyl-2-methylpyrimidine + Ammonia (R09993, EC 3.5.99.2). Catalysed by thiaminase (transcriptional activator TenA): tenA.
- D-Glyceraldehyde 3-phosphate + Pyruvate => 1-Deoxy-D-xylulose 5-phosphate. Pyruvate + D-Glyceraldehyde 3-phosphate <=> 1-Deoxy-D-xylulose 5-phosphate + CO2 (R05636, EC 2.2.1.7). Catalysed by 1-deoxy-D-xylulose-5-phosphate synthase: dxs (P4S50_11690).
- [Enzyme]-cysteine + L-Cysteine => [Enzyme]-S-sulfanylcysteine. [Enzyme]-cysteine + L-Cysteine <=> [Enzyme]-S-sulfanylcysteine + L-Alanine (R07460, EC 2.8.1.7). Catalysed by cysteine desulfurase: nifS (P4S50_10445), P4S50_13785.

Name of this pathway: Thiamine metabolism - Tepidibacter hydrothermalis
KEGG pathway thyr00730
Class: Metabolism > Metabolism of cofactors and vitamins

## Modules complete in this genome
- Thiamine salvage pathway, HMP/HET => TMP (M00899)
